Secondary metabolism > terpenoids > methylerythritol phosphate (MEP) pathway > 1-deoxy-d-xylulose 5-phosphate import > D-xylulose kinase
Triticum turgidum, MapMan bin assignment (PLAZA 5.0)

Identifier: 9.1.2.1.1
Parent bin: Secondary metabolism > terpenoids > methylerythritol phosphate (MEP) pathway > 1-deoxy-d-xylulose 5-phosphate import

Genes assigned to this bin (3):
- TRITD2Av1G042180
- TRITD2Bv1G056560
- TRITD2Bv1G179420
